# Protein biosynthesis > ribosome biogenesis > small ribosomal subunit (SSU) > SSU processome > pre-40S ribosomal subunit nuclear assembly > UtpB module

Organism: Daucus carota
Source: MapMan bin assignment (PLAZA 5.0)

Protein biosynthesis > ribosome biogenesis > small ribosomal subunit (SSU) > SSU processome > pre-40S ribosomal subunit nuclear assembly > UtpB module > assembly factor (UTP18) (1):
DCAR_002684

Protein biosynthesis > ribosome biogenesis > small ribosomal subunit (SSU) > SSU processome > pre-40S ribosomal subunit nuclear assembly > UtpB module > assembly factor (UTP21) (1):
DCAR_015254

Protein biosynthesis > ribosome biogenesis > small ribosomal subunit (SSU) > SSU processome > pre-40S ribosomal subunit nuclear assembly > UtpB module > assembly factor (UTP12) (1):
DCAR_020803

Protein biosynthesis > ribosome biogenesis > small ribosomal subunit (SSU) > SSU processome > pre-40S ribosomal subunit nuclear assembly > UtpB module > assembly factor (TOZ) (1):
DCAR_014578

Protein biosynthesis > ribosome biogenesis > small ribosomal subunit (SSU) > SSU processome > pre-40S ribosomal subunit nuclear assembly > UtpB module > assembly factor (UTP6) (1):
DCAR_028193

Identifier: 17.1.3.2.1.3
Parent bin: Protein biosynthesis > ribosome biogenesis > small ribosomal subunit (SSU) > SSU processome > pre-40S ribosomal subunit nuclear assembly
Child terms with annotated genes: Protein biosynthesis > ribosome biogenesis > small ribosomal subunit (SSU) > SSU processome > pre-40S ribosomal subunit nuclear assembly > UtpB module > assembly factor (UTP18) (1); Protein biosynthesis > ribosome biogenesis > small ribosomal subunit (SSU) > SSU processome > pre-40S ribosomal subunit nuclear assembly > UtpB module > assembly factor (UTP21) (1); Protein biosynthesis > ribosome biogenesis > small ribosomal subunit (SSU) > SSU processome > pre-40S ribosomal subunit nuclear assembly > UtpB module > assembly factor (UTP12) (1); Protein biosynthesis > ribosome biogenesis > small ribosomal subunit (SSU) > SSU processome > pre-40S ribosomal subunit nuclear assembly > UtpB module > assembly factor (TOZ) (1); Protein biosynthesis > ribosome biogenesis > small ribosomal subunit (SSU) > SSU processome > pre-40S ribosomal subunit nuclear assembly > UtpB module > assembly factor (UTP6) (1)
